Cobalamin transport and metabolism - Hydrogenophaga crocea
KEGG pathway hcz04980
Organism: Hydrogenophaga crocea (Prokaryotes > Bacteria > Betaproteobacteria > Hydrogenophaga)
The steps and any description are KEGG's general ones. This genome's genes are matched to them by orthology.
Class: Organismal Systems > Digestive system

[Interactions and regulation (reference wiring, genes placed by orthology)]
- G9Q37_17615 [MMAB] activates Cob(II)alamin by binding.
- Cobamide coenzyme activates scpA.
- Cobamide coenzyme binds meaB.
- meaB binds scpA.

[Genes]
- G9Q37_17615: cob(I)yrinic acid a,c-diamide adenosyltransferase [K00798; EC 2.5.1.17]
- meaB (G9Q37_06725): methylmalonyl Co-A mutase-associated GTPase MeaB [K07588; EC 3.6.5.-]
- scpA (G9Q37_06720): methylmalonyl-CoA mutase [K01847; EC 5.4.99.2]
- G9Q37_17755: 5-methyltetrahydrofolate--homocysteine methyltransferase [K00548; EC 2.1.1.13]
- metH (G9Q37_17855): methionine synthase [K00548; EC 2.1.1.13]
